Protein lipoylation via endogenous pathway in Dimargaris cristalligena

Class: Protein modification. Proteins placed by automatic annotation (unreviewed entries).

Sub-pathway: protein N(6)-(lipoyl)lysine from octanoyl-[acyl-carrier-protein]
Step 2 of 2: lipoyl synthase (EC 2.8.1.8). Genes: BJ085DRAFT_18173 (A0A4P9ZVQ8)
  [[Fe-S] cluster scaffold protein carrying a second [4Fe-4S](2+) cluster] + N(6)-octanoyl-L-lysyl-[protein] + 2 oxidized [2Fe-2S]-[ferredoxin] + 2 S-adenosyl-L-methionine + 4 H(+) = [[Fe-S] cluster scaffold protein] + N(6)-[(R)-dihydrolipoyl]-L-lysyl-[protein] + 4 Fe(3+) + 2 hydrogen sulfide + 2 5'-deoxyadenosine + 2 L-methionine + 2 reduced [2Fe-2S]-[ferredoxin] [RHEA:16585]

Not placed at a step:
Other members. Genes: BJ085DRAFT_6404 (A0A4P9ZM60)
